Glycosaminoglycan biosynthesis - heparan sulfate / heparin - Lates calcarifer (barramundi perch)
KEGG pathway lcf00534
Organism: Lates calcarifer (barramundi perch) (Eukaryotes > Animals > Fishes > other Teleostei)
Projected from a reference pathway through KEGG orthologs, so not all of it need apply to this organism.
Class: Metabolism > Glycan biosynthesis and metabolism

Heparan sulfate (HS) and heparin (Hep) are glycosaminoglycans with repeating disaccharide units that consist of alternating residues of alpha-D-glucosamine (GlcN) and uronic acid, the latter being either beta-D-glucuronic acid (GlcA) or alpha-L-iduronic acid (IdoA). In these sugar residues, sulfation modification may be performed at various positions. Structural studies show that Hep possesses a higher degree of sulfation than HS. The biosynthesis of HS/Hep occurs with the addition of the first GlcNAc residue by EXTL3 glycosyltransferase after completion of tetrasaccharide linkage region attached to serine residue of a core protein. The chain polymeraization is then catalyzed by EXT1 and EXT2 transferases. As the chain polymerizes, HS/Hep undergoes a series of modification reactions including N-deacetylation, N-sulfation, epimerization, and subsequently O-sulfation. As final products of biosynthesis, HS is present in the form of hepran sulfate proteoglycan (HSPG) whereas Hep exists as a sugar chain without a core protein. The proteoglycan families with HS, as well as CS (chondroitin sulfate), DS (dermatan sulfate), and KS (keratan sulfate), are composed of two main types depending on the subcellular locations: cell membrane and extracellular matrix. HS/Hep has been shown to bind to a variety of molecules, such as growth factors, chemokines, morphogens, and extracellular matrix components.

Glycosaminoglycan biosynthesis, linkage tetrasaccharide (module M00057, complete in this genome):
1) [Protein]-L-serine => (Xyl)1 (Ser)1. UDP-D-xylose + [Protein]-L-serine <=> UDP + G00154 (R05925, EC 2.4.2.26). Catalysed by protein xylosyltransferase: 108875693, xylt2 (108881037), 108888628.
2) (Xyl)1 (Ser)1 => (Gal)1 (Xyl)1 (Ser)1. UDP-D-galactose + G00154 <=> UDP + G00155 (R05926, EC 2.4.1.133). Catalysed by xylosylprotein 4-beta-galactosyltransferase: b4galt7 (108889683).
3) (Gal)1 (Xyl)1 (Ser)1 => (Gal)2 (Xyl)1 (Ser)1. UDP-D-galactose + G00155 <=> UDP + G00156 (R05927, EC 2.4.1.134). Catalysed by galactosylxylosylprotein 3-beta-galactosyltransferase: b3galt6 (108884066).
4) (Gal)2 (Xyl)1 (Ser)1 => (Gal)2 (GlcA)1 (Xyl)1 (Ser)1. UDP-D-glucuronate + G00156 <=> UDP + G00157 (R05928, EC 2.4.1.135). Catalysed by galactosylgalactosylxylosylprotein 3-beta-glucuronosyltransferase 3: b3gat3 (108888787).

Glycosaminoglycan biosynthesis, heparan sulfate backbone (module M00059, complete in this genome):
1) (Gal)2 (GlcA)1 (Xyl)1 (Ser)1 => (Gal)2 (GlcA)1 (GlcNAc)1 (Xyl)1 (Ser)1. UDP-N-acetyl-D-glucosamine + G00157 <=> UDP + G00162 (R05930, EC 2.4.1.223). Catalysed by alpha-1,4-N-acetylglucosaminyltransferase EXTL2: extl2 (108883513); alpha-1,4-N-acetylglucosaminyltransferase EXTL3: extl3 (108873476).
2) (Gal)2 (GlcA)1 (GlcNAc)1 (Xyl)1 (Ser)1 => (Gal)2 (GlcA)2 (GlcNAc)1 (Xyl)1 (Ser)1. UDP-D-glucuronate + G00162 <=> UDP + G00163 (R05935, EC 2.4.1.225). Catalysed by glucuronyl/N-acetylglucosaminyl transferase EXT1: 108888686, ext1b (108889564), ext1c (108889565), 108889677, 108891202; glucuronyl/N-acetylglucosaminyl transferase EXT2: ext2 (108889668).
3) (Gal)2 (GlcA)2 (GlcNAc)1 (Xyl)1 (Ser)1 => (Gal)2 (GlcA)2 (GlcNAc)2 (Xyl)1 (Ser)1. UDP-N-acetyl-D-glucosamine + G00163 <=> UDP + G00164 (R05936, EC 2.4.1.224). Catalysed by alpha-1,4-N-acetylglucosaminyltransferase EXTL3: extl3.

Further reactions:
- G00164 + UDP-D-glucuronate <=> G00165 + UDP (R10138, EC 2.4.1.225). Catalysed by glucuronyl/N-acetylglucosaminyl transferase EXT1: 108888686, ext1b, ext1c, 108889677, 108891202; glucuronyl/N-acetylglucosaminyl transferase EXT2: ext2.
- G00165 + UDP-N-acetyl-D-glucosamine <=> G13062 + UDP (R10139, EC 2.4.1.224). Catalysed by glucuronyl/N-acetylglucosaminyl transferase EXT1: 108888686, ext1b, ext1c, 108889677, 108891202; glucuronyl/N-acetylglucosaminyl transferase EXT2: ext2.

Other genes on the map:
- hs3st1l2 (108878405): heparan sulfate (glucosamine) 3-O-sulfotransferase 1-like 2 [K01024; EC 2.8.2.23]
- 108886305: LOW QUALITY PROTEIN: heparan sulfate glucosamine 3-O-sulfotransferase 1-like [K01024; EC 2.8.2.23]
- hs3st1 (108895369): LOW QUALITY PROTEIN: heparan sulfate glucosamine 3-O-sulfotransferase 1 [K01024; EC 2.8.2.23]
- glceb (108887864): D-glucuronyl C5-epimerase B [K01793; EC 5.1.3.17]
- hs2st1b (108878887): heparan sulfate 2-O-sulfotransferase 1 [K02513; EC 2.8.2.-]
- hs2st1a (108883721): heparan sulfate 2-O-sulfotransferase 1 [K02513; EC 2.8.2.-]
- hs6st1a (108874857): heparan-sulfate 6-O-sulfotransferase 1-A [K02514; EC 2.8.2.-]
- ndst1b (108899236): bifunctional heparan sulfate N-deacetylase/N-sulfotransferase 1b [K02576; EC 3.5.1.-, 2.8.2.8]
- 108894856: LOW QUALITY PROTEIN: bifunctional heparan sulfate N-deacetylase/N-sulfotransferase 2-like [K02577; EC 3.5.1.-, 2.8.2.8]
- 108894859: bifunctional heparan sulfate N-deacetylase/N-sulfotransferase 2-like [K02577; EC 3.5.1.-, 2.8.2.8]
- ndst3 (108896615): bifunctional heparan sulfate N-deacetylase/N-sulfotransferase 4 isoform X1 [K02579; EC 3.5.1.-, 2.8.2.8]
- 108886805: heparan sulfate glucosamine 3-O-sulfotransferase 2-like [K07808; EC 2.8.2.29]
- hs3st2 (108903027): LOW QUALITY PROTEIN: heparan sulfate glucosamine 3-O-sulfotransferase 2 [K07808; EC 2.8.2.29]
- hs3st3b1b (108876562): heparan sulfate glucosamine 3-O-sulfotransferase 3B1b [K07809; EC 2.8.2.30]
- si:ch211-216b21.2 (108876580): heparan sulfate glucosamine 3-O-sulfotransferase 3A1 [K07809; EC 2.8.2.30]
- hs3st3l (108891525): heparan sulfate (glucosamine) 3-O-sulfotransferase 3-like [K07809; EC 2.8.2.30]
- hs3st3b1a (108902741): heparan sulfate glucosamine 3-O-sulfotransferase 3B1a [K07809; EC 2.8.2.30]
- hs6st2 (108872626): heparan-sulfate 6-O-sulfotransferase 2 isoform X1 [K08102; EC 2.8.2.-]
- hs6st3b (108881509): heparan-sulfate 6-O-sulfotransferase 3-B [K08103; EC 2.8.2.-]
- 108899295: heparan sulfate glucosamine 3-O-sulfotransferase 5 [K08104; EC 2.8.2.23]

Modules complete in this genome:
- Glycosaminoglycan biosynthesis, linkage tetrasaccharide (M00057)
- Glycosaminoglycan biosynthesis, heparan sulfate backbone (M00059)
